Tetrahydrofolate biosynthesis in Nitrospira lenta

Class: Cofactor biosynthesis. Proteins placed by automatic annotation (unreviewed entries).

Sub-pathway: 2-amino-4-hydroxy-6-hydroxymethyl-7,8-dihydropteridine diphosphate from 7,8-dihydroneopterin triphosphate
Step 3 of 4: dihydroneopterin aldolase (EC 4.1.2.25). Genes: NITLEN_90050 (A0A330LAC7)
  7,8-dihydroneopterin = 6-hydroxymethyl-7,8-dihydropterin + glycolaldehyde [RHEA:10540]

Sub-pathway: 7,8-dihydrofolate from 2-amino-4-hydroxy-6-hydroxymethyl-7,8-dihydropteridine diphosphate and 4-aminobenzoate
Step 1 of 2: dihydropteroate synthase (EC 2.5.1.15). Genes: folP (NITLEN_70113, A0A330LH76)
  (7,8-dihydropterin-6-yl)methyl diphosphate + 4-aminobenzoate = 7,8-dihydropteroate + diphosphate [RHEA:19949]

Not placed at a step:
Other members. Genes: folK (NITLEN_10935, A0A330L3S0)
